EMBL GEMs Flavobacterium sasangense DSM 21067: Tyrosine, Tryptophan, and Phenylalanine Metabolism
Organism: Flavobacterium sasangense DSM 21067
18 reactions and 18 genes.
The model file names no subsystems; reactions are grouped by the subsystem or pathway that their identifiers have in BiGG, VMH, KEGG or MetaCyc, so a group may be only a fragment of its pathway.

1. 3-deoxy-D-arabino-heptulosonate 7-phosphate synthetase, EC 2.5.1.54
   D-Erythrose 4-phosphate + H2O + Phosphoenolpyruvate -> 2-Dehydro-3-deoxy-D-arabino-heptonate 7-phosphate + Phosphate  (cytosol)
   Genes: WP_026725905.1

2. 3-dehydroquinate synthase, EC 4.2.3.4
   2-Dehydro-3-deoxy-D-arabino-heptonate 7-phosphate -> 3-Dehydroquinate + Phosphate  (cytosol)
   Genes: WP_026726151.1 or WP_026726205.1

3. 3-dehydroquinate dehydratase, irreversible, EC 4.2.1.10
   3-Dehydroquinate -> 3-Dehydroshikimate + H2O  (cytosol)
   Genes: WP_026724780.1

4. Shikimate dehydrogenase, EC 1.1.1.282
   3-Dehydroshikimate + H+ + NADPH <-> NADP+ + Shikimate  (cytosol)
   Genes: WP_026724669.1

5. Shikimate kinase, EC 2.7.1.71
   ATP + Shikimate -> ADP + H+ + Shikimate 5-phosphate  (cytosol)
   Genes: WP_026726151.1

6. 3-phosphoshikimate 1-carboxyvinyltransferase, EC 2.5.1.19
   Phosphoenolpyruvate + Shikimate 5-phosphate <-> 5-O-(1-Carboxyvinyl)-3-phosphoshikimate + Phosphate  (cytosol)
   Genes: WP_026725897.1

7. Chorismate synthase, EC 4.2.3.5
   5-O-(1-Carboxyvinyl)-3-phosphoshikimate -> Chorismate + Phosphate  (cytosol)
   Genes: WP_026726162.1

8. Anthranilate synthase, EC 4.1.3.27
   Chorismate + L-Glutamine -> Anthranilate + L-Glutamate + H+ + Pyruvate  (cytosol)
   Genes: WP_026725003.1 or WP_026725005.1 or (WP_026725003.1 and WP_026725004.1)

9. Anthranilate phosphoribosyltransferase, EC 2.4.2.18
   Anthranilate + 5-Phospho-alpha-D-ribose 1-diphosphate -> Diphosphate + N-(5-Phospho-D-ribosyl)anthranilate  (cytosol)
   Genes: WP_026725003.1 or WP_026725005.1

10. Phosphoribosylanthranilate isomerase (irreversible), EC 5.3.1.24
   N-(5-Phospho-D-ribosyl)anthranilate -> 1-(2-Carboxyphenylamino)-1-deoxy-D-ribulose 5-phosphate  (cytosol)
   Genes: WP_026725007.1

11. Indole-3-glycerol-phosphate synthase, EC 4.1.1.48
   1-(2-Carboxyphenylamino)-1-deoxy-D-ribulose 5-phosphate + H+ -> C'-(3-Indolyl)-glycerol 3-phosphate + CO2 + H2O  (cytosol)
   Genes: WP_026725006.1 or WP_026725007.1

12. Tryptophan synthase (indoleglycerol phosphate), EC 4.2.1.20
   C'-(3-Indolyl)-glycerol 3-phosphate + L-Serine -> Glyceraldehyde 3-phosphate + H2O + L-Tryptophan  (cytosol)
   Genes: WP_026725009.1 or (WP_026725008.1 and WP_026725009.1)

13. Tryptophan synthase (indoleglycerol phosphate), EC 4.2.1.20
   C'-(3-Indolyl)-glycerol 3-phosphate -> Glyceraldehyde 3-phosphate + Indole  (cytosol)
   Genes: WP_026725009.1

14. Tryptophan synthase (indole), EC 4.2.1.20
   Indole + L-Serine -> H2O + L-Tryptophan  (cytosol)
   Genes: WP_026725008.1

15. Phenylalanine transaminase, EC 2.6.1.9
   2-Oxoglutarate + L-Phenylalanine <-> L-Glutamate + Phenylpyruvate  (cytosol)
   Genes: WP_026724278.1 or WP_026724835.1 or WP_026726746.1

16. Tyrosine transaminase, EC 2.6.1.1, 2.6.1.5, 2.6.1.57
   2-Oxoglutarate + L-Tyrosine <-> 3-(4-Hydroxyphenyl)pyruvate + L-Glutamate  (cytosol)
   Genes: WP_026724278.1 or WP_026724835.1

17. Chorismate mutase, EC 5.4.99.5
   Chorismate -> Prephenate  (cytosol)
   Genes: WP_026725905.1 or WP_026725906.1

18. Prephenate dehydratase, EC 4.2.1.91
   H+ + Prephenate -> CO2 + H2O + Phenylpyruvate  (cytosol)
   Genes: WP_026725906.1